Pathway: Thiamine metabolism - Corynebacterium appendicis
KEGG pathway capp00730
Organism: Corynebacterium appendicis (Prokaryotes > Bacteria > Actinomycetota > Corynebacterium)
Derived from the reference map by orthology, which does not show that the pathway is active here.
Class: Metabolism > Metabolism of cofactors and vitamins

[Thiamine biosynthesis, prokaryotes, AIR (+ DXP/glycine) => TMP/TPP (module M00895, partly present)]
1. Sulfur-carrier protein => Adenylyl-[sulfur-carrier protein]. Reaction R07459. No gene is listed for this step.
2. Adenylyl-[sulfur-carrier protein] => Thiocarboxy-[sulfur-carrier protein]. Reaction R07461. No gene is listed for this step.
3. New starting compound: Glycine => Iminoglycine. Glycine + Oxygen <=> Iminoglycine + Hydrogen peroxide (R07463, EC 1.4.3.19). Catalysed by glycine oxidase: hcnC (CAPP_02860).
4. 1-Deoxy-D-xylulose 5-phosphate + Iminoglycine + Thiocarboxy-[sulfur-carrier protein] => 2-[(2R,5Z)-2-Carboxy-4-methylthiazol-5(2H)-ylidene]ethyl phosphate. 1-Deoxy-D-xylulose 5-phosphate + Iminoglycine + Thiocarboxy-[sulfur-carrier protein] <=> 2-[(2R,5Z)-2-Carboxy-4-methylthiazol-5(2H)-ylidene]ethyl phosphate + Sulfur-carrier protein + 2 H2O (R10247, EC 2.8.1.10). Catalysed by thiazole synthase: thiG1 (CAPP_02850), thiG2 (CAPP_03225).
5. 2-[(2R,5Z)-2-Carboxy-4-methylthiazol-5(2H)-ylidene]ethyl phosphate => 2-(2-Carboxy-4-methylthiazol-5-yl)ethyl phosphate. Reaction R09977. No gene is listed for this step.
6. New starting compound: Aminoimidazole ribotide => 4-Amino-2-methyl-5-(phosphooxymethyl)pyrimidine. Aminoimidazole ribotide + S-Adenosyl-L-methionine <=> 4-Amino-2-methyl-5-(phosphooxymethyl)pyrimidine + 5'-Deoxyadenosine + L-Methionine + Formate + CO (R03472, EC 4.1.99.17). Catalysed by phosphomethylpyrimidine synthase: thiC (CAPP_02925).
7. 4-Amino-2-methyl-5-(phosphooxymethyl)pyrimidine => 4-Amino-5-hydroxymethyl-2-methylpyrimidine diphosphate. ATP + 4-Amino-2-methyl-5-(phosphooxymethyl)pyrimidine <=> ADP + 4-Amino-5-hydroxymethyl-2-methylpyrimidine diphosphate (R04509, EC 2.7.4.7). Catalysed by hydroxymethylpyrimidine kinase / phosphomethylpyrimidine kinase / thiamine-phosphate diphosphorylase: thiD (CAPP_01595).
8. 4-Amino-5-hydroxymethyl-2-methylpyrimidine diphosphate + 2-(2-Carboxy-4-methylthiazol-5-yl)ethyl phosphate => Thiamin monophosphate. 4-Amino-5-hydroxymethyl-2-methylpyrimidine diphosphate + 2-(2-Carboxy-4-methylthiazol-5-yl)ethyl phosphate <=> Thiamin monophosphate + Diphosphate + CO2 (R10712, EC 2.5.1.3). Catalysed by thiamine-phosphate pyrophosphorylase: thiE (CAPP_02905); hydroxymethylpyrimidine kinase / phosphomethylpyrimidine kinase / thiamine-phosphate diphosphorylase: thiD.
9. Thiamin monophosphate => Thiamin diphosphate. ATP + Thiamin monophosphate <=> ADP + Thiamin diphosphate (R00617, EC 2.7.4.16). Catalysed by thiamine-monophosphate kinase: thiL (CAPP_05355).

[Thiamine salvage pathway, HMP/HET => TMP (module M00899, partly present)]
1. 5-(2-Hydroxyethyl)-4-methylthiazole => 4-Methyl-5-(2-phosphooxyethyl)thiazole. Reaction R04448. No gene is listed for this step.
2. New starting compound: 4-Amino-5-hydroxymethyl-2-methylpyrimidine => 4-Amino-2-methyl-5-(phosphooxymethyl)pyrimidine. ATP + 4-Amino-5-hydroxymethyl-2-methylpyrimidine <=> ADP + 4-Amino-2-methyl-5-(phosphooxymethyl)pyrimidine (R03471, EC 2.7.1.49). Catalysed by hydroxymethylpyrimidine kinase / phosphomethylpyrimidine kinase / thiamine-phosphate diphosphorylase: thiD.
3. 4-Amino-2-methyl-5-(phosphooxymethyl)pyrimidine => 4-Amino-5-hydroxymethyl-2-methylpyrimidine diphosphate. Reaction R04509 (thiD), as in step 7 of module M00895.
4. 4-Amino-5-hydroxymethyl-2-methylpyrimidine diphosphate + 4-Methyl-5-(2-phosphooxyethyl)thiazole => Thiamin monophosphate. 4-Amino-5-hydroxymethyl-2-methylpyrimidine diphosphate + 4-Methyl-5-(2-phosphooxyethyl)thiazole <=> Diphosphate + Thiamin monophosphate (R03223, EC 2.5.1.3). Catalysed by thiamine-phosphate pyrophosphorylase: thiE; hydroxymethylpyrimidine kinase / phosphomethylpyrimidine kinase / thiamine-phosphate diphosphorylase: thiD.

[Further reactions]
Thiamin monophosphate => Thiamine. Thiamin monophosphate + H2O <=> Thiamine + Orthophosphate (R02135, EC 3.1.3.100). Catalysed by ribosome biogenesis GTPase / thiamine phosphate phosphatase: rsgA2 (CAPP_02570).
Thiamin diphosphate => Thiamin monophosphate. Thiamin diphosphate + H2O <=> Thiamin monophosphate + Orthophosphate (R00615, EC 3.6.1.-). Catalysed by ribosome biogenesis GTPase / thiamine phosphate phosphatase: rsgA2.
Thiamin diphosphate => Thiamin triphosphate. Thiamin diphosphate + ADP <=> Thiamin triphosphate + AMP (R11319, EC 2.7.4.3). Catalysed by adenylate kinase: adk (CAPP_01735).
Thiamine => 4-Amino-5-hydroxymethyl-2-methylpyrimidine + 5-(2-Hydroxyethyl)-4-methylthiazole. Thiamine + H2O <=> 4-Amino-5-hydroxymethyl-2-methylpyrimidine + 5-(2-Hydroxyethyl)-4-methylthiazole + H+ (R02133, EC 3.5.99.2). Catalysed by thiaminase (transcriptional activator TenA): tenA1 (CAPP_00040), tenA2 (CAPP_00045).
4-Amino-5-aminomethyl-2-methylpyrimidine => 4-Amino-5-hydroxymethyl-2-methylpyrimidine. 4-Amino-5-aminomethyl-2-methylpyrimidine + H2O <=> 4-Amino-5-hydroxymethyl-2-methylpyrimidine + Ammonia (R09993, EC 3.5.99.2). Catalysed by thiaminase (transcriptional activator TenA): tenA1, tenA2.
D-Glyceraldehyde 3-phosphate + Pyruvate => 1-Deoxy-D-xylulose 5-phosphate. Pyruvate + D-Glyceraldehyde 3-phosphate <=> 1-Deoxy-D-xylulose 5-phosphate + CO2 (R05636, EC 2.2.1.7). Catalysed by 1-deoxy-D-xylulose-5-phosphate synthase: dxs (CAPP_06875).
[Enzyme]-cysteine + L-Cysteine => [Enzyme]-S-sulfanylcysteine. [Enzyme]-cysteine + L-Cysteine <=> [Enzyme]-S-sulfanylcysteine + L-Alanine (R07460, EC 2.8.1.7). Catalysed by cysteine desulfurase: iscS (CAPP_05005).
